Mycolic acid biosynthesis in Lentzea guizhouensis

Class: Lipid metabolism. Proteins placed by automatic annotation (unreviewed entries).

Member: enoyl-[acyl-carrier-protein] reductase (NADH) (EC 1.3.1.9). Genes: BBK82_45535 (A0A1B2HWL5)
  a 2,3-saturated acyl-[ACP] + NAD(+) = a (2E)-enoyl-[ACP] + NADH + H(+) [RHEA:10240]
